Bacterial secretion system - Bifidobacterium dentium Bd1
KEGG pathway bde03070
Organism: Bifidobacterium dentium Bd1 (Prokaryotes > Bacteria > Actinomycetota > Bifidobacterium)
Derived from the reference map by orthology, which does not show that the pathway is active here.
Class: Environmental Information Processing > Membrane transport

[Genes]
- secE (BDP_0350): secE Protein translocase subunit [K03073]
- secG (BDP_1140): Preprotein translocase SecG subunit [K03075]
- secY (BDP_0451): secY Protein translocase subunit secY [K03076]
- yajC (BDP_1174): Protein translocase subunit YajC [K03210]
- yidC (BDP_2276): YidC Inner membrane protein (Preprotein translocase subunit YidC) [K03217]
- secA (BDP_1418): Protein translocase subunit secA [K03070; EC 7.4.2.8]
- ftsY (BDP_0187): FtsY signal recognition particle [K03110]
- ffh (BDP_0314): ffh Signal recognition particle, subunit FFH/SRP54 [K03106; EC 3.6.5.4]
